# Protein biosynthesis > mRNA quality control > NMD Nonsense-Mediated Decay > SMG1C protein kinase complex

Organism: Marchantia polymorpha
Source: MapMan bin assignment (PLAZA 5.0)

Protein biosynthesis > mRNA quality control > NMD Nonsense-Mediated Decay > SMG1C protein kinase complex > kinase component SMG1 (1):
Mapoly0101s0045

Protein biosynthesis > mRNA quality control > NMD Nonsense-Mediated Decay > SMG1C protein kinase complex > component SMG8 (1):
Mapoly0011s0199

Protein biosynthesis > mRNA quality control > NMD Nonsense-Mediated Decay > SMG1C protein kinase complex > component SMG9 (1):
- Mapoly0015s0191

Identifier: 17.3.2.2
Parent bin: Protein biosynthesis > mRNA quality control > NMD Nonsense-Mediated Decay
Child terms with annotated genes: Protein biosynthesis > mRNA quality control > NMD Nonsense-Mediated Decay > SMG1C protein kinase complex > kinase component SMG1 (1); Protein biosynthesis > mRNA quality control > NMD Nonsense-Mediated Decay > SMG1C protein kinase complex > component SMG8 (1); Protein biosynthesis > mRNA quality control > NMD Nonsense-Mediated Decay > SMG1C protein kinase complex > component SMG9 (1)
